Aminoacyl-tRNA biosynthesis in unclassified Ruminococcaceae (metagenomic species pangenome msp_0571)
Subsystem of Gut microbiome atlas model msp_0571, a genome-scale metabolic model of unclassified Ruminococcaceae (metagenomic species pangenome msp_0571). It holds 17 reactions.
The model file names no subsystems; reactions are grouped by the subsystem or pathway that their identifiers have in BiGG, VMH, KEGG or MetaCyc, so a group may be only a fragment of its pathway.

1. L-Tyrosine:tRNA(Tyr) ligase (AMP-forming), EC 6.1.1.1
   ATP + H+ + L-Tyrosine + tRNA(Tyr) → PPi + AMP + L-Tyrosyl-tRNA(Tyr)  (cytosol)

2. L-Alanine:tRNA(Ala) ligase (AMP-forming), EC 6.1.1.7
   ATP + L-Alanine + H+ + tRNA(Ala) → PPi + AMP + L-Alanyl-tRNA  (cytosol)

3. L-Arginine:tRNA(Arg) ligase (AMP-forming), EC 6.1.1.19
   ATP + L-Arginine + H+ + tRNA(Arg) → PPi + AMP + L-Arginyl-tRNA  (cytosol)

4. L-Cysteine:tRNA(Cys) ligase (AMP-forming), EC 6.1.1.16
   ATP + H+ + L-Cysteine + tRNA(Cys) → PPi + AMP + L-Cysteinyl-tRNA(Cys)  (cytosol)

5. L-Glutamine:tRNA(Gln) ligase (AMP-forming), EC 6.1.1.18
   ATP + L-Glutamine + H+ + tRNA(Gln) → PPi + AMP + Gln-tRNA(Gln)  (cytosol)

6. Glycine:tRNA(Gly) ligase (AMP-forming), EC 6.1.1.14
   ATP + Glycine + H+ + tRNA(Gly) → PPi + AMP + Glycyl-tRNA(Gly)  (cytosol)

7. L-Histidine:tRNA(His) ligase (AMP-forming), EC 6.1.1.21
   ATP + H+ + L-Histidine + tRNA(His) → PPi + AMP + L-Histidyl-tRNA(His)  (cytosol)

8. L-Isoleucine:tRNA(Ile) ligase (AMP-forming), EC 6.1.1.5
   ATP + H+ + L-Isoleucine + tRNA(Ile) → PPi + AMP + L-Isoleucyl-tRNA(Ile)  (cytosol)

9. L-Leucine:tRNA(Leu) ligase (AMP-forming), EC 6.1.1.4
   ATP + H+ + L-Leucine + tRNA(Leu) → PPi + AMP + L-Leucyl-tRNA  (cytosol)

10. L-Methionine:tRNAMet ligase (AMP-forming), EC 6.1.1.10
   ATP + L-Methionine + H+ + tRNA(Met) → PPi + AMP + L-Methionyl-tRNA  (cytosol)

11. L-Phenylalanine:tRNA(Ala) ligase (AMP-forming), EC 6.1.1.20
   ATP + L-Phenylalanine + H+ + tRNA(Phe) → PPi + AMP + L-Phenylalanyl-tRNA(Phe)  (cytosol)

12. L-Proline:tRNA(Pro) ligase (AMP-forming), EC 6.1.1.15
   ATP + H+ + L-Proline + tRNA(Pro) → PPi + AMP + L-Prolyl-tRNA(Pro)  (cytosol)

13. L-Serine:tRNA(Ser) ligase (AMP-forming), EC 6.1.1.11
   ATP + L-Serine + tRNA(Ser) → PPi + AMP + L-Seryl-tRNA(Ser)  (cytosol)

14. L-Threonine:tRNA(Thr) ligase (AMP-forming), EC 6.1.1.3
   ATP + L-Threonine + tRNA(Thr) → PPi + AMP + L-Threonyl-tRNA(Thr)  (cytosol)

15. L-Tryptophan -tRNA(Trp) ligase (AMP-forming), EC 6.1.1.2
   ATP + L-Tryptophan + H+ + tRNA(Trp) → PPi + AMP + L-Tryptophanyl-tRNA(Trp)  (cytosol)

16. L-Valine:tRNAVal ligase (AMP-forming), EC 6.1.1.9
   ATP + H+ + L-Valine + tRNA(Val) → PPi + AMP + L-Valyl-tRNA(Val)  (cytosol)

17. L-Aspartate:tRNA(Asp) ligase (AMP-forming), EC 6.1.1.12, 6.1.1.23
   ATP + L-Aspartate + H+ + tRNA(Asp) → PPi + AMP + L-Aspartyl-tRNA(Asp)  (cytosol)